A KEGG organism pathway
Organism: Octadecabacter sp. SW4 (Prokaryotes > Bacteria > Alphaproteobacteria > Octadecabacter)
Genes are placed on KEGG's reference pathway by orthology. The organism may not use every step.

Reaction sequence 1:
Step 1: D-Fructose 6-phosphate + D-Glyceraldehyde 3-phosphate <=> D-Erythrose 4-phosphate + D-Xylulose 5-phosphate (R01067, EC 2.2.1.1). Catalysed by transketolase: tkt (FTO60_08575).
Step 2: D-Erythrose 4-phosphate + D-Fructose 6-phosphate <=> Sedoheptulose 7-phosphate + D-Glyceraldehyde 3-phosphate. Sedoheptulose 7-phosphate + D-Glyceraldehyde 3-phosphate <=> D-Erythrose 4-phosphate + D-Fructose 6-phosphate (R08575, EC 2.2.1.2). Catalysed by transaldolase: fsa (FTO60_12240).
Step 3: Sedoheptulose 7-phosphate + D-Glyceraldehyde 3-phosphate <=> D-Ribose 5-phosphate + D-Xylulose 5-phosphate (R01641, EC 2.2.1.1). Catalysed by transketolase: tkt.
Step 4: D-Xylulose 5-phosphate <=> D-Ribulose 5-phosphate. D-Ribulose 5-phosphate <=> D-Xylulose 5-phosphate (R01529, EC 5.1.3.1). Catalysed by ribulose-phosphate 3-epimerase: FTO60_02865.
Step 5: D-Ribulose 5-phosphate <=> D-Ribose 5-phosphate. D-Ribose 5-phosphate <=> D-Ribulose 5-phosphate (R01056, EC 5.3.1.6). Catalysed by ribose 5-phosphate isomerase A: rpiA (FTO60_04970).

Reaction sequence 2 (genes listed for only part of it):
Step 1: beta-D-Glucose 6-phosphate => D-Glucono-1,5-lactone 6-phosphate. beta-D-Glucose 6-phosphate + NADP+ <=> D-Glucono-1,5-lactone 6-phosphate + NADPH + H+ (R02736, EC 1.1.1.363, 1.1.1.49). Catalysed by glucose-6-phosphate 1-dehydrogenase: zwf (FTO60_08100). Alternatively: beta-D-Glucose 6-phosphate + NAD+ <=> D-Glucono-1,5-lactone 6-phosphate + NADH + H+ (R10907, EC 1.1.1.363). Catalysed by glucose-6-phosphate 1-dehydrogenase: zwf.
Step 2: D-Glucono-1,5-lactone 6-phosphate => 6-Phospho-D-gluconate. Reaction R02035. No gene is listed for this step.
Step 3: 6-Phospho-D-gluconate => D-Ribulose 5-phosphate. 6-Phospho-D-gluconate + NADP+ <=> D-Ribulose 5-phosphate + CO2 + NADPH + H+ (R01528, EC 1.1.1.44). Catalysed by 6-phosphogluconate dehydrogenase: gndA (FTO60_12755). Alternatively: 6-Phospho-D-gluconate + NAD+ <=> D-Ribulose 5-phosphate + CO2 + NADH + H+ (R10221, EC 1.1.1.343). Catalysed by 6-phosphogluconate dehydrogenase: gndA.
Step 4: D-Ribulose 5-phosphate <=> D-Xylulose 5-phosphate. Reaction R01529 (FTO60_02865), as in step 4 of reaction sequence 1.
Step 5: From the product of step 3: D-Ribulose 5-phosphate <=> D-Ribose 5-phosphate. Reaction R01056 (rpiA), as in step 5 of reaction sequence 1.
Step 6: D-Ribose 5-phosphate + D-Xylulose 5-phosphate <=> Sedoheptulose 7-phosphate + D-Glyceraldehyde 3-phosphate. Reaction R01641 (tkt), as in step 3 of reaction sequence 1.
Step 7: Sedoheptulose 7-phosphate + D-Glyceraldehyde 3-phosphate <=> D-Erythrose 4-phosphate + D-Fructose 6-phosphate. Reaction R08575 (fsa), as in step 2 of reaction sequence 1.
Step 8: D-Erythrose 4-phosphate + D-Xylulose 5-phosphate <=> D-Fructose 6-phosphate + D-Glyceraldehyde 3-phosphate. Reaction R01067 (tkt), as in step 1 of reaction sequence 1.
Step 9: D-Fructose 6-phosphate <=> alpha-D-Glucose 6-phosphate. alpha-D-Glucose 6-phosphate <=> D-Fructose 6-phosphate (R13199, EC 5.3.1.9). Catalysed by glucose-6-phosphate isomerase: FTO60_08090.
Step 10: alpha-D-Glucose 6-phosphate <=> beta-D-Glucose 6-phosphate (R02739, EC 5.3.1.9). Catalysed by glucose-6-phosphate isomerase: FTO60_08090.

Reaction sequence 3 (genes listed for only part of it):
Step 1: beta-D-Glucose 6-phosphate => D-Glucono-1,5-lactone 6-phosphate. Reaction R02736 (zwf), as in step 1 of reaction sequence 2.
Step 2: D-Glucono-1,5-lactone 6-phosphate => 6-Phospho-D-gluconate. Reaction R02035. No gene is listed for this step.
Step 3: 6-Phospho-D-gluconate => 2-Dehydro-3-deoxy-6-phospho-D-gluconate. 6-Phospho-D-gluconate <=> 2-Dehydro-3-deoxy-6-phospho-D-gluconate + H2O (R02036, EC 4.2.1.12). Catalysed by phosphogluconate dehydratase: FTO60_09070.
Step 4: 2-Dehydro-3-deoxy-6-phospho-D-gluconate <=> D-Glyceraldehyde 3-phosphate + Pyruvate (R05605, EC 4.1.2.14). Catalysed by 2-dehydro-3-deoxyphosphogluconate aldolase / (4S)-4-hydroxy-2-oxoglutarate aldolase: eda (FTO60_09075).

Reaction sequence 4 (genes listed for only part of it):
Step 1: D-Ribulose 5-phosphate + Formaldehyde <=> D-arabino-Hex-3-ulose 6-phosphate. Reaction R05338. No gene is listed for this step.
Step 2: D-arabino-Hex-3-ulose 6-phosphate <=> D-Fructose 6-phosphate. Reaction R05339. No gene is listed for this step.
Step 3: D-Fructose 6-phosphate => D-Fructose 1,6-bisphosphate. ATP + D-Fructose 6-phosphate <=> ADP + D-Fructose 1,6-bisphosphate (R00756, EC 2.7.1.11). Catalysed by 6-phosphofructokinase 2: FTO60_03330.
Step 4: D-Fructose 1,6-bisphosphate <=> D-Glyceraldehyde 3-phosphate. D-Fructose 1,6-bisphosphate <=> Glycerone phosphate + D-Glyceraldehyde 3-phosphate (R01068, EC 4.1.2.13). Catalysed by fructose-bisphosphate aldolase, class I: FTO60_09215; fructose-bisphosphate aldolase, class II: FTO60_03045.

Further reactions:
- D-Ribose 5-phosphate <=> 5-Phospho-alpha-D-ribose 1-diphosphate. ATP + D-Ribose 5-phosphate <=> AMP + 5-Phospho-alpha-D-ribose 1-diphosphate (R01049, EC 2.7.6.1). Catalysed by ribose-phosphate pyrophosphokinase: FTO60_13185.
- 2-Dehydro-3-deoxy-D-gluconate => 2-Dehydro-3-deoxy-6-phospho-D-gluconate. ATP + 2-Dehydro-3-deoxy-D-gluconate <=> ADP + 2-Dehydro-3-deoxy-6-phospho-D-gluconate (R01541, EC 2.7.1.45). Catalysed by 2-dehydro-3-deoxygluconokinase: FTO60_01170.
- D-Fructose 1,6-bisphosphate => D-Fructose 6-phosphate. D-Fructose 1,6-bisphosphate + H2O <=> D-Fructose 6-phosphate + Orthophosphate (R00762, EC 3.1.3.11). Catalysed by fructose-1,6-bisphosphatase II / sedoheptulose-1,7-bisphosphatase: glpX (FTO60_04360).
- alpha-D-Glucose 6-phosphate <=> beta-D-Fructose 6-phosphate (R02740, EC 5.3.1.9). Catalysed by glucose-6-phosphate isomerase: FTO60_08090.
- D-Gluconic acid => 6-Phospho-D-gluconate. ATP + D-Gluconic acid <=> ADP + 6-Phospho-D-gluconate (R01737, EC 2.7.1.12). Catalysed by gluconokinase: FTO60_00260.
- D-Glycerate => 2-Phospho-D-glycerate. D-Glycerate + ATP <=> 2-Phospho-D-glycerate + ADP (R08572, EC 2.7.1.165). Catalysed by glycerate 2-kinase: FTO60_05900.
- D-Ribose <=> D-Ribose 5-phosphate. ATP + D-Ribose <=> ADP + D-Ribose 5-phosphate (R01051, EC 2.7.1.15). Catalysed by ribokinase: FTO60_16000.
- alpha-D-Ribose 1-phosphate <=> D-Ribose 5-phosphate (R01057, EC 5.4.2.2, 5.4.2.7). Catalysed by phosphoglucomutase: FTO60_10230; phosphopentomutase: FTO60_03810.
- 2-Deoxy-D-ribose 1-phosphate <=> 2-Deoxy-D-ribose 5-phosphate (R02749, EC 5.4.2.7). Catalysed by phosphopentomutase: FTO60_03810.
- 2-Deoxy-D-ribose 5-phosphate <=> D-Glyceraldehyde 3-phosphate. 2-Deoxy-D-ribose 5-phosphate <=> D-Glyceraldehyde 3-phosphate + Acetaldehyde (R01066, EC 4.1.2.4). Catalysed by deoxyribose-phosphate aldolase: deoC (FTO60_02855).
- Deoxyribose <=> 2-Deoxy-D-ribose 5-phosphate. 2-Deoxy-D-ribose 5-phosphate + ADP <=> Deoxyribose + ATP (R02750, EC 2.7.1.15). Catalysed by ribokinase: FTO60_16000.

The pathway described above: Pentose phosphate pathway - Octadecabacter sp. SW4
KEGG pathway oct00030
Class: Metabolism > Carbohydrate metabolism

Modules complete in this genome:
- Glucuronate degradation, glucuronate => pyruvate + glyceraldehyde-3P (M00061)
- PRPP biosynthesis, ribose-5P => PRPP (M00005)
- Pentose phosphate pathway, non-oxidative phase, fructose-6P => ribose-5P (M00007)
